One subsystem of EMBL GEMs Paracoccus chinensis CGMCC 1 7655, a genome-scale metabolic model of Paracoccus chinensis CGMCC 1 7655: 26 reactions and 23 genes.
The model file names no subsystems; reactions are grouped by the subsystem or pathway that their identifiers have in BiGG, VMH, KEGG or MetaCyc, so a group may be only a fragment of its pathway.

- N2-Acetyl-L-ornithine + 2-Oxoglutarate <=> N-Acetyl-L-glutamate 5-semialdehyde + L-Glutamate in the cytosol. Acetylornithine transaminase (EC 2.6.1.11), encoded by WP_090754928.1.
- N-Acetyl-L-glutamate 5-semialdehyde + NADP+ + Phosphate <=> N-Acetyl-L-glutamyl 5-phosphate + H+ + NADPH in the cytosol. N-acetyl-g-glutamyl-phosphate reductase (EC 1.2.1.38), encoded by WP_090751804.1.
- Acetyl-CoA + L-Glutamate => N-Acetyl-L-glutamate + CoA + H+ in the cytosol. N-acetylglutamate synthase (EC 2.3.1.1), encoded by WP_090755000.1.
- N-Acetyl-L-glutamate + ATP => N-Acetyl-L-glutamyl 5-phosphate + ADP in the cytosol. Acetylglutamate kinase (EC 2.7.2.8), encoded by WP_090755206.1.
- ATP + L-Glutamate => ADP + L-Glutamate 5-phosphate in the cytosol. Glutamate 5-kinase (EC 2.7.2.11), encoded by WP_090755293.1.
- L-Glutamate 5-phosphate + H+ + NADPH => L-Glutamate 5-semialdehyde + NADP+ + Phosphate in the cytosol. Glutamate-5-semialdehyde dehydrogenase (EC 1.2.1.41), encoded by WP_090753700.1.
- L-Glutamate 5-semialdehyde => 1-Pyrroline-5-carboxylate + H+ + H2O in the cytosol. L-glutamate 5-semialdehyde dehydratase (spontaneous), spontaneous (no gene).
- 1-Pyrroline-5-carboxylate + 2 H2O + NAD+ => L-Glutamate + H+ + NADH in the cytosol. 1-pyrroline-5-carboxylate dehydrogenase (EC 1.5.1.12), encoded by WP_090754314.1.
- 1-Pyrroline-5-carboxylate + 2 H+ + NADPH => NADP+ + L-Proline in the cytosol. Pyrroline-5-carboxylate reductase (EC 1.5.1.2), encoded by WP_090753324.1.
- FAD + L-Proline => 1-Pyrroline-5-carboxylate + FADH2 + H+ in the cytosol. Proline dehydrogenase (EC 1.5.99.8), encoded by WP_090754314.1.
- 1-Pyrroline-5-carboxylate + 2 H+ + NADH => NAD+ + L-Proline in the cytosol. Pyrroline-5-carboxylate reductase(nadh) (EC 1.5.99.8), encoded by WP_090753324.1.
- H2O + L-Prolinylglycine => Glycine + L-Proline in the cytosol. Aminopeptidase (pro-gly), encoded by WP_090752392.1 or WP_090755854.1 or WP_090756613.1.
- 2 ATP + L-Glutamine + H2O + Bicarbonate => 2 ADP + Carbamoyl phosphate + L-Glutamate + 2 H+ + Phosphate in the cytosol. Carbamoyl-phosphate synthase (glutamine-hydrolysing) (EC 6.3.5.5), encoded by WP_090752661.1 or WP_090755739.1 or (WP_090752661.1 and WP_090755739.1).
- Carbamoyl phosphate + Ornithine <=> L-Citrulline + H+ + Phosphate in the cytosol. Ornithine carbamoyltransferase (EC 2.1.3.3), encoded by WP_090754941.1.
- L-Aspartate + ATP + L-Citrulline => AMP + N(omega)-(L-Arginino)succinate + H+ + Diphosphate in the cytosol. Argininosuccinate synthase (EC 6.3.4.5), encoded by WP_090755198.1.
- N(omega)-(L-Arginino)succinate <=> L-Arginine + Fumarate in the cytosol. Argininosuccinate lyase (EC 4.3.2.1), encoded by WP_090755122.1.
- H+ + Ornithine => CO2 + Putrescine in the cytosol. Ornithine Decarboxylase (EC 4.1.1.17), encoded by WP_090753805.1.
- 2-Oxoglutarate + Putrescine => 4-Aminobutanal + L-Glutamate in the cytosol. Putrescine Transaminase (EC 2.6.1.82), no gene assigned.
- 4-Aminobutanal + H2O + NAD+ => 4-Aminobutanoate + 2 H+ + NADH in the cytosol. Aminobutyraldehyde dehydrogenase (EC 1.2.1.3), encoded by WP_090752587.1.
- 4-Aminobutanoate + 2-Oxoglutarate => L-Glutamate + Succinic semialdehyde in the cytosol. 4-aminobutyrate transaminase (EC 2.6.1.19), encoded by WP_090753791.1 or WP_090754928.1.
- H+ + NADH + Succinic semialdehyde <=> Gamma-hydroxybutyrate + NAD+ in the cytosol. Gamma-hydroxybutyrate dehydrogenase (NADH) (EC 1.1.1.61), encoded by WP_090754820.1.
- H2O + NAD+ + Succinic semialdehyde => 2 H+ + NADH + Succinate in the cytosol. Succinate-semialdehyde dehydrogenase (NAD) (EC 1.2.1.24), encoded by WP_090753837.1.
- H2O + NADP+ + Succinic semialdehyde => 2 H+ + NADPH + Succinate in the cytosol. Succinate-semialdehyde dehydrogenase (NADP) (EC 1.2.1.79), encoded by WP_090753837.1 or WP_090757279.1.
- 2-Oxoglutarate + Ornithine => L-Glutamate + L-Glutamate 5-semialdehyde in the cytosol. Ornithine transaminase (EC 2.6.1.13), encoded by WP_090754928.1.
- Glutathionylspermidine + H2O => Reduced glutathione + Spermidine in the cytosol. Glutathionylspermidine amidase (EC 3.5.1.-, 3.5.1.78), encoded by WP_090754690.1.
- ATP + Reduced glutathione + Spermidine => ADP + Glutathionylspermidine + H+ + Phosphate in the cytosol. Glutathionylspermidine synthetase (EC 6.3.1.8, 6.3.1.9), encoded by WP_090754690.1.

Genes: WP_090753791.1, WP_090754928.1, WP_090752587.1, WP_090755206.1, WP_090755000.1, WP_090751804.1, WP_090752392.1, WP_090755854.1, WP_090756613.1, WP_090755122.1, WP_090755198.1, WP_090752661.1, WP_090755739.1, WP_090753700.1, WP_090754820.1, WP_090755293.1, WP_090754690.1, WP_090754941.1, WP_090753805.1, WP_090754314.1, WP_090753324.1, WP_090753837.1, WP_090757279.1

Subsystem: Arginine and proline metabolism